PpGpp biosynthesis in Streptomyces caatingaensis

Class: Purine metabolism. Proteins placed by automatic annotation (unreviewed entries).

Sub-pathway: ppGpp from GTP
Step 1 of 2: GTP diphosphokinase (EC 2.7.6.5). Genes: AC230_24130 (A0A0K9X9R8)
  GTP + ATP = guanosine 3'-diphosphate 5'-triphosphate + AMP [RHEA:22088]
